Organism: Anopheles melas. Proteins placed by automatic annotation (unreviewed entries).

Member: 3-hydroxyacyl-[acyl-carrier-protein] dehydratase (EC 4.2.1.59); 3-oxoacyl-[acyl-carrier-protein] reductase (EC 1.1.1.100); beta-ketoacyl-[acyl-carrier-protein] synthase I (EC 2.3.1.41); enoyl-[acyl-carrier-protein] reductase (NADPH, Re-specific) (EC 1.3.1.39); enoyl-[acyl-carrier-protein] reductase (EC 1.3.1.104); oleoyl-[acyl-carrier-protein] hydrolase (EC 3.1.2.14); [acyl-carrier-protein] S-acetyltransferase (EC 2.3.1.38). Genes: AMEC007798 (A0A182TT13)
  a (3R)-hydroxyacyl-[ACP] = a (2E)-enoyl-[ACP] + H2O [RHEA:13097]
  (3R)-hydroxydecanoyl-[ACP] = (2E)-decenoyl-[ACP] + H2O [RHEA:41860]
  a (3R)-hydroxyacyl-[ACP] + NADP(+) = a 3-oxoacyl-[ACP] + NADPH + H(+) [RHEA:17397]
  a fatty acyl-[ACP] + malonyl-[ACP] + H(+) = a 3-oxoacyl-[ACP] + holo-[ACP] + CO2 [RHEA:22836]
  hexanoyl-[ACP] + malonyl-[ACP] + H(+) = 3-oxooctanoyl-[ACP] + holo-[ACP] + CO2 [RHEA:41836]
  tetradecanoyl-[ACP] + malonyl-[ACP] + H(+) = 3-oxohexadecanoyl-[ACP] + holo-[ACP] + CO2 [RHEA:41900]
  decanoyl-[ACP] + malonyl-[ACP] + H(+) = 3-oxododecanoyl-[ACP] + holo-[ACP] + CO2 [RHEA:41868]
  dodecanoyl-[ACP] + malonyl-[ACP] + H(+) = 3-oxotetradecanoyl-[ACP] + holo-[ACP] + CO2 [RHEA:41884]
  octanoyl-[ACP] + malonyl-[ACP] + H(+) = 3-oxodecanoyl-[ACP] + holo-[ACP] + CO2 [RHEA:41852]
  butanoyl-[ACP] + malonyl-[ACP] + H(+) = 3-oxohexanoyl-[ACP] + holo-[ACP] + CO2 [RHEA:41820]
  a 2,3-saturated acyl-[ACP] + NADP(+) = a (2E)-enoyl-[ACP] + NADPH + H(+) [RHEA:22564]
  (3R)-hydroxyhexadecanoyl-[ACP] = (2E)-hexadecenoyl-[ACP] + H2O [RHEA:41908]
  3-oxooctanoyl-[ACP] + NADPH + H(+) = (3R)-hydroxyoctanoyl-[ACP] + NADP(+) [RHEA:41840]
  (3R)-hydroxytetradecanoyl-[ACP] = (2E)-tetradecenoyl-[ACP] + H2O [RHEA:41892]
  (3R)-hydroxyhexanoyl-[ACP] = (2E)-hexenoyl-[ACP] + H2O [RHEA:41828]
  3-oxodecanoyl-[ACP] + NADPH + H(+) = (3R)-hydroxydecanoyl-[ACP] + NADP(+) [RHEA:41856]
  (2E)-butenoyl-[ACP] + NADPH + H(+) = butanoyl-[ACP] + NADP(+) [RHEA:41812]
  3-oxohexadecanoyl-[ACP] + NADPH + H(+) = (3R)-hydroxyhexadecanoyl-[ACP] + NADP(+) [RHEA:41904]
  3-oxobutanoyl-[ACP] + NADPH + H(+) = (3R)-hydroxybutanoyl-[ACP] + NADP(+) [RHEA:41804]
  3-oxohexanoyl-[ACP] + NADPH + H(+) = (3R)-hydroxyhexanoyl-[ACP] + NADP(+) [RHEA:41824]
  hexadecanoyl-[ACP] + malonyl-[ACP] + H(+) = 3-oxooctadecanoyl-[ACP] + holo-[ACP] + CO2 [RHEA:41916]
  (3R)-hydroxydodecanoyl-[ACP] = (2E)-dodecenoyl-[ACP] + H2O [RHEA:41876]
  (3R)-hydroxybutanoyl-[ACP] = (2E)-butenoyl-[ACP] + H2O [RHEA:41808]
  (3R)-hydroxyoctanoyl-[ACP] = (2E)-octenoyl-[ACP] + H2O [RHEA:41844]
  tetradecanoyl-[ACP] + H2O = tetradecanoate + holo-[ACP] + H(+) [RHEA:30123]
  3-oxooctadecanoyl-[ACP] + NADPH + H(+) = (3R)-hydroxyoctadecanoyl-[ACP] + NADP(+) [RHEA:41920]
  hexadecanoyl-[ACP] + H2O = hexadecanoate + holo-[ACP] + H(+) [RHEA:41932]
  (2E)-hexenoyl-[ACP] + NADPH + H(+) = hexanoyl-[ACP] + NADP(+) [RHEA:41832]
  (2E)-hexadecenoyl-[ACP] + NADPH + H(+) = hexadecanoyl-[ACP] + NADP(+) [RHEA:41912]
  (2E)-octenoyl-[ACP] + NADPH + H(+) = octanoyl-[ACP] + NADP(+) [RHEA:41848]
  (3R)-hydroxyoctadecanoyl-[ACP] = (2E)-octadecenoyl-[ACP] + H2O [RHEA:41924]
  (2E)-octadecenoyl-[ACP] + NADPH + H(+) = octadecanoyl-[ACP] + NADP(+) [RHEA:41928]
  (2E)-decenoyl-[ACP] + NADPH + H(+) = decanoyl-[ACP] + NADP(+) [RHEA:41864]
  (2E)-dodecenoyl-[ACP] + NADPH + H(+) = dodecanoyl-[ACP] + NADP(+) [RHEA:41880]
  acetyl-[ACP] + malonyl-[ACP] + H(+) = 3-oxobutanoyl-[ACP] + holo-[ACP] + CO2 [RHEA:41800]
  3-oxotetradecanoyl-[ACP] + NADPH + H(+) = (3R)-hydroxytetradecanoyl-[ACP] + NADP(+) [RHEA:41888]
  3-oxododecanoyl-[ACP] + NADPH + H(+) = (3R)-hydroxydodecanoyl-[ACP] + NADP(+) [RHEA:41872]
  holo-[ACP] + acetyl-CoA = acetyl-[ACP] + CoA [RHEA:41788]
  (2E)-tetradecenoyl-[ACP] + NADPH + H(+) = tetradecanoyl-[ACP] + NADP(+) [RHEA:41896]
Member: 3-hydroxyacyl-[acyl-carrier-protein] dehydratase (EC 4.2.1.59); 3-oxoacyl-[acyl-carrier-protein] reductase (EC 1.1.1.100); beta-ketoacyl-[acyl-carrier-protein] synthase I (EC 2.3.1.41); enoyl-[acyl-carrier-protein] reductase (NADPH, Re-specific) (EC 1.3.1.39); enoyl-[acyl-carrier-protein] reductase (EC 1.3.1.104); oleoyl-[acyl-carrier-protein] hydrolase (EC 3.1.2.14); [acyl-carrier-protein] S-acetyltransferase (EC 2.3.1.38). Genes: AMEC005982 (A0A182TPE9)
  a (3R)-hydroxyacyl-[ACP] = a (2E)-enoyl-[ACP] + H2O [RHEA:13097]
  (3R)-hydroxydecanoyl-[ACP] = (2E)-decenoyl-[ACP] + H2O [RHEA:41860]
  a (3R)-hydroxyacyl-[ACP] + NADP(+) = a 3-oxoacyl-[ACP] + NADPH + H(+) [RHEA:17397]
  a fatty acyl-[ACP] + malonyl-[ACP] + H(+) = a 3-oxoacyl-[ACP] + holo-[ACP] + CO2 [RHEA:22836]
  tetradecanoyl-[ACP] + malonyl-[ACP] + H(+) = 3-oxohexadecanoyl-[ACP] + holo-[ACP] + CO2 [RHEA:41900]
  decanoyl-[ACP] + malonyl-[ACP] + H(+) = 3-oxododecanoyl-[ACP] + holo-[ACP] + CO2 [RHEA:41868]
  dodecanoyl-[ACP] + malonyl-[ACP] + H(+) = 3-oxotetradecanoyl-[ACP] + holo-[ACP] + CO2 [RHEA:41884]
  hexanoyl-[ACP] + malonyl-[ACP] + H(+) = 3-oxooctanoyl-[ACP] + holo-[ACP] + CO2 [RHEA:41836]
  octanoyl-[ACP] + malonyl-[ACP] + H(+) = 3-oxodecanoyl-[ACP] + holo-[ACP] + CO2 [RHEA:41852]
  butanoyl-[ACP] + malonyl-[ACP] + H(+) = 3-oxohexanoyl-[ACP] + holo-[ACP] + CO2 [RHEA:41820]
  a 2,3-saturated acyl-[ACP] + NADP(+) = a (2E)-enoyl-[ACP] + NADPH + H(+) [RHEA:22564]
  (3R)-hydroxyhexadecanoyl-[ACP] = (2E)-hexadecenoyl-[ACP] + H2O [RHEA:41908]
  (3R)-hydroxybutanoyl-[ACP] = (2E)-butenoyl-[ACP] + H2O [RHEA:41808]
  (3R)-hydroxytetradecanoyl-[ACP] = (2E)-tetradecenoyl-[ACP] + H2O [RHEA:41892]
  (3R)-hydroxyhexanoyl-[ACP] = (2E)-hexenoyl-[ACP] + H2O [RHEA:41828]
  3-oxodecanoyl-[ACP] + NADPH + H(+) = (3R)-hydroxydecanoyl-[ACP] + NADP(+) [RHEA:41856]
  3-oxooctanoyl-[ACP] + NADPH + H(+) = (3R)-hydroxyoctanoyl-[ACP] + NADP(+) [RHEA:41840]
  3-oxohexanoyl-[ACP] + NADPH + H(+) = (3R)-hydroxyhexanoyl-[ACP] + NADP(+) [RHEA:41824]
  hexadecanoyl-[ACP] + malonyl-[ACP] + H(+) = 3-oxooctadecanoyl-[ACP] + holo-[ACP] + CO2 [RHEA:41916]
  3-oxobutanoyl-[ACP] + NADPH + H(+) = (3R)-hydroxybutanoyl-[ACP] + NADP(+) [RHEA:41804]
  (2E)-butenoyl-[ACP] + NADPH + H(+) = butanoyl-[ACP] + NADP(+) [RHEA:41812]
  3-oxohexadecanoyl-[ACP] + NADPH + H(+) = (3R)-hydroxyhexadecanoyl-[ACP] + NADP(+) [RHEA:41904]
  (3R)-hydroxyoctanoyl-[ACP] = (2E)-octenoyl-[ACP] + H2O [RHEA:41844]
  (3R)-hydroxydodecanoyl-[ACP] = (2E)-dodecenoyl-[ACP] + H2O [RHEA:41876]
  hexadecanoyl-[ACP] + H2O = hexadecanoate + holo-[ACP] + H(+) [RHEA:41932]
  tetradecanoyl-[ACP] + H2O = tetradecanoate + holo-[ACP] + H(+) [RHEA:30123]
  (2E)-hexenoyl-[ACP] + NADPH + H(+) = hexanoyl-[ACP] + NADP(+) [RHEA:41832]
  (2E)-hexadecenoyl-[ACP] + NADPH + H(+) = hexadecanoyl-[ACP] + NADP(+) [RHEA:41912]
  3-oxooctadecanoyl-[ACP] + NADPH + H(+) = (3R)-hydroxyoctadecanoyl-[ACP] + NADP(+) [RHEA:41920]
  holo-[ACP] + acetyl-CoA = acetyl-[ACP] + CoA [RHEA:41788]
  (2E)-octadecenoyl-[ACP] + NADPH + H(+) = octadecanoyl-[ACP] + NADP(+) [RHEA:41928]
  (2E)-octenoyl-[ACP] + NADPH + H(+) = octanoyl-[ACP] + NADP(+) [RHEA:41848]
  (3R)-hydroxyoctadecanoyl-[ACP] = (2E)-octadecenoyl-[ACP] + H2O [RHEA:41924]
  3-oxododecanoyl-[ACP] + NADPH + H(+) = (3R)-hydroxydodecanoyl-[ACP] + NADP(+) [RHEA:41872]
  (2E)-decenoyl-[ACP] + NADPH + H(+) = decanoyl-[ACP] + NADP(+) [RHEA:41864]
  (2E)-dodecenoyl-[ACP] + NADPH + H(+) = dodecanoyl-[ACP] + NADP(+) [RHEA:41880]
  (2E)-tetradecenoyl-[ACP] + NADPH + H(+) = tetradecanoyl-[ACP] + NADP(+) [RHEA:41896]
  acetyl-[ACP] + malonyl-[ACP] + H(+) = 3-oxobutanoyl-[ACP] + holo-[ACP] + CO2 [RHEA:41800]
  3-oxotetradecanoyl-[ACP] + NADPH + H(+) = (3R)-hydroxytetradecanoyl-[ACP] + NADP(+) [RHEA:41888]
Member: very-long-chain (3R)-3-hydroxyacyl-CoA dehydratase (EC 4.2.1.134). Genes: AMEC000955 (A0A182TEM5), AMEC008325 (A0A182TU30)
  a very-long-chain (3R)-3-hydroxyacyl-CoA = a very-long-chain (2E)-enoyl-CoA + H2O [RHEA:45812]
Other members. Genes: AMEC008832 (A0A182TV37)

Pathway: fatty acid biosynthesis (lipid metabolism) in Anopheles melas.
